Adenosylcobalamin biosynthesis in Peterkaempfera bronchialis

Class: Cofactor biosynthesis. Proteins placed by automatic annotation (unreviewed entries).

Sub-pathway: cob(II)yrinate a,c-diamide from precorrin-2 (aerobic route)
Step 9 of 10: hydrogenobyrinic acid a,c-diamide synthase (glutamine-hydrolyzing) (EC 6.3.5.9). Genes: cobB (C7M71_023910, A0A345T1Y6)
  hydrogenobyrinate + 2 L-glutamine + 2 ATP + 2 H2O = hydrogenobyrinate a,c-diamide + 2 L-glutamate + 2 ADP + 2 phosphate + 2 H(+) [RHEA:12544]

Sub-pathway: cob(II)yrinate a,c-diamide from sirohydrochlorin (anaerobic route)
Step 6 of 10: cobalt-precorrin-5B (C(1))-methyltransferase (EC 2.1.1.195). Genes: cbiD (C7M71_014005, A0A345SXC9)
  Co-precorrin-5B + S-adenosyl-L-methionine = Co-precorrin-6A + S-adenosyl-L-homocysteine [RHEA:26285]

Sub-pathway: adenosylcobalamin from cob(II)yrinate a,c-diamide
Step 2 of 7: corrinoid adenosyltransferase (EC 2.5.1.17). Genes: C7M71_020785 (A0A345T0H8)
  2 cob(II)alamin + reduced [electron-transfer flavoprotein] + 2 ATP = 2 adenosylcob(III)alamin + 2 triphosphate + oxidized [electron-transfer flavoprotein] + 3 H(+) [RHEA:28671]
  2 cob(II)yrinate a,c diamide + reduced [electron-transfer flavoprotein] + 2 ATP = 2 adenosylcob(III)yrinate a,c-diamide + 2 triphosphate + oxidized [electron-transfer flavoprotein] + 3 H(+) [RHEA:11528]
Step 5 of 7: adenosylcobinamide-phosphate guanylyltransferase (EC 2.7.7.62); adenosylcobinamide kinase (EC 2.7.1.156). Genes: C7M71_006645 (A0A345STW0)
  adenosylcob(III)inamide phosphate + GTP + H(+) = adenosylcob(III)inamide-GDP + diphosphate [RHEA:22712]
  adenosylcob(III)inamide + ATP = adenosylcob(III)inamide phosphate + ADP + H(+) [RHEA:15769]
  adenosylcob(III)inamide + GTP = adenosylcob(III)inamide phosphate + GDP + H(+) [RHEA:15765]
Step 7 of 7: adenosylcobinamide-GDP ribazoletransferase (EC 2.7.8.26). Genes: cobS (C7M71_006655, A0A345T5I3)
  alpha-ribazole 5'-phosphate + adenosylcob(III)inamide-GDP = adenosylcob(III)alamin 5'-phosphate + GMP + H(+) [RHEA:23560]
  alpha-ribazole + adenosylcob(III)inamide-GDP = adenosylcob(III)alamin + GMP + H(+) [RHEA:16049]

Not placed at a step:
Other members. Genes: C7M71_013995 (A0A345SXC7), C7M71_014000 (A0A345SXC8), cobJ (C7M71_023865, A0A345T1X8), cbiE (C7M71_023870, A0A345T1X9), cobQ (C7M71_023930, A0A345T1Z0), cobD (C7M71_023935, A0A345T1Z1), cbiE (C7M71_028055, A0A345T3W6), cobI (C7M71_023880, A0A345T6M2)
